A KEGG organism pathway
Organism: Paracoccus sp. Arc7-R13 (Prokaryotes > Bacteria > Alphaproteobacteria > Paracoccus)
Genes are placed on KEGG's reference pathway by orthology. The organism may not use every step.

Reaction sequence 1:
(1) Pyruvate => (S)-2-Acetolactate. (S)-2-Acetolactate + CO2 <=> 2 Pyruvate (R00226, EC 2.2.1.6). Catalysed by acetolactate synthase I/II/III large subunit: EOJ32_03725, EOJ32_13500; acetolactate synthase I/III small subunit: ilvN (EOJ32_13505).
(2) (S)-2-Acetolactate <=> 3-Hydroxy-3-methyl-2-oxobutanoic acid (R05071, EC 1.1.1.86). Catalysed by ketol-acid reductoisomerase: ilvC (EOJ32_04810).
(3) 3-Hydroxy-3-methyl-2-oxobutanoic acid <=> (R)-2,3-Dihydroxy-3-methylbutanoate. (R)-2,3-Dihydroxy-3-methylbutanoate + NADP+ <=> 3-Hydroxy-3-methyl-2-oxobutanoic acid + NADPH + H+ (R04440, EC 1.1.1.86). Catalysed by ketol-acid reductoisomerase: ilvC.
- Alternative to steps 2-3: (S)-2-Acetolactate => (R)-2,3-Dihydroxy-3-methylbutanoate. (R)-2,3-Dihydroxy-3-methylbutanoate + NADP+ <=> (S)-2-Acetolactate + NADPH + H+ (R04439, EC 1.1.1.86). Catalysed by ketol-acid reductoisomerase: ilvC.
(4) (R)-2,3-Dihydroxy-3-methylbutanoate => 3-Methyl-2-oxobutanoic acid. (R)-2,3-Dihydroxy-3-methylbutanoate <=> 3-Methyl-2-oxobutanoic acid + H2O (R04441, EC 4.2.1.9). Catalysed by dihydroxy-acid dehydratase: EOJ32_04790.
(5) 3-Methyl-2-oxobutanoic acid => L-Valine. L-Valine + 2-Oxoglutarate <=> 3-Methyl-2-oxobutanoic acid + L-Glutamate (R01214, EC 2.6.1.42). Catalysed by branched-chain amino acid aminotransferase: EOJ32_00560.
(6) New starting compound: 2-Oxobutanoate => (S)-2-Aceto-2-hydroxybutanoate. Pyruvate + 2-Oxobutanoate <=> (S)-2-Aceto-2-hydroxybutanoate + CO2 (R08648, EC 2.2.1.6). Catalysed by acetolactate synthase I/II/III large subunit: EOJ32_03725, EOJ32_13500; acetolactate synthase I/III small subunit: ilvN.
(7) (S)-2-Aceto-2-hydroxybutanoate <=> (R)-3-Hydroxy-3-methyl-2-oxopentanoate (R05069, EC 1.1.1.86). Catalysed by ketol-acid reductoisomerase: ilvC.
(8) (R)-3-Hydroxy-3-methyl-2-oxopentanoate <=> (R)-2,3-Dihydroxy-3-methylpentanoate. (R)-2,3-Dihydroxy-3-methylpentanoate + NADP+ <=> (R)-3-Hydroxy-3-methyl-2-oxopentanoate + NADPH + H+ (R05068, EC 1.1.1.86). Catalysed by ketol-acid reductoisomerase: ilvC.
(9) (R)-2,3-Dihydroxy-3-methylpentanoate => (S)-3-Methyl-2-oxopentanoic acid. (R)-2,3-Dihydroxy-3-methylpentanoate <=> (S)-3-Methyl-2-oxopentanoic acid + H2O (R05070, EC 4.2.1.9). Catalysed by dihydroxy-acid dehydratase: EOJ32_04790.
(10) (S)-3-Methyl-2-oxopentanoic acid => L-Isoleucine. L-Isoleucine + 2-Oxoglutarate <=> (S)-3-Methyl-2-oxopentanoic acid + L-Glutamate (R02199, EC 2.6.1.42). Catalysed by branched-chain amino acid aminotransferase: EOJ32_00560.

Reaction sequence 2:
(1) 3-Methyl-2-oxobutanoic acid + Acetyl-CoA => alpha-Isopropylmalate. alpha-Isopropylmalate + CoA <=> Acetyl-CoA + 3-Methyl-2-oxobutanoic acid + H2O (R01213, EC 2.3.3.13). Catalysed by 2-isopropylmalate synthase: EOJ32_05265.
(2) alpha-Isopropylmalate <=> (2R,3S)-3-Isopropylmalate. alpha-Isopropylmalate <=> 2-Isopropylmaleate + H2O (R03968, EC 4.2.1.33). Catalysed by 3-isopropylmalate/(R)-2-methylmalate dehydratase large subunit: leuC (EOJ32_03225); 3-isopropylmalate/(R)-2-methylmalate dehydratase small subunit: leuD (EOJ32_03220). Then: (2R,3S)-3-Isopropylmalate <=> 2-Isopropylmaleate + H2O (R04001, EC 4.2.1.33). Catalysed by 3-isopropylmalate/(R)-2-methylmalate dehydratase large subunit: leuC; 3-isopropylmalate/(R)-2-methylmalate dehydratase small subunit: leuD.
(3) (2R,3S)-3-Isopropylmalate => 4-Methyl-2-oxopentanoate. (2R,3S)-3-Isopropylmalate + NAD+ <=> (2S)-2-Isopropyl-3-oxosuccinate + NADH + H+ (R04426, EC 1.1.1.85). Catalysed by 3-isopropylmalate dehydrogenase: leuB (EOJ32_01735). Then: 4-Methyl-2-oxopentanoate + CO2 <=> (2S)-2-Isopropyl-3-oxosuccinate (R01652). Non-enzymatic.

Reaction sequence 3 (genes listed for only part of it):
(1) Pyruvate => (R)-2-Methylmalate. Reaction R07399. No gene is listed for this step.
(2) (R)-2-Methylmalate => 2-Methylmaleate. (R)-2-Methylmalate <=> 2-Methylmaleate + H2O (R03896, EC 4.2.1.35). Catalysed by 3-isopropylmalate/(R)-2-methylmalate dehydratase large subunit: leuC; 3-isopropylmalate/(R)-2-methylmalate dehydratase small subunit: leuD.
(3) 2-Methylmaleate => D-erythro-3-Methylmalate. 2-Methylmaleate + H2O <=> D-erythro-3-Methylmalate (R03898, EC 4.2.1.35). Catalysed by 3-isopropylmalate/(R)-2-methylmalate dehydratase large subunit: leuC; 3-isopropylmalate/(R)-2-methylmalate dehydratase small subunit: leuD.
(4) D-erythro-3-Methylmalate => 2-Oxobutanoate. 2-Oxobutanoate + CO2 + NADH + H+ <=> D-erythro-3-Methylmalate + NAD+ (R00994, EC 1.1.1.85). Catalysed by 3-isopropylmalate dehydrogenase: leuB.

Further reactions:
- L-Threonine => 2-Oxobutanoate. L-Threonine <=> 2-Oxobutanoate + Ammonia (R00996, EC 4.3.1.19). Catalysed by threonine dehydratase: ilvA (EOJ32_04450).
- 3-Methyl-2-oxobutanoic acid => L-Valine. L-Valine + H2O + NAD+ <=> 3-Methyl-2-oxobutanoic acid + Ammonia + NADH + H+ (R01434, EC 1.4.1.9). Catalysed by leucine dehydrogenase: EOJ32_08465.
- (S)-3-Methyl-2-oxopentanoic acid => L-Isoleucine. L-Isoleucine + NAD+ + H2O <=> (S)-3-Methyl-2-oxopentanoic acid + Ammonia + NADH + H+ (R02196, EC 1.4.1.9). Catalysed by leucine dehydrogenase: EOJ32_08465.
- L-Leucine <=> 4-Methyl-2-oxopentanoate. L-Leucine + H2O + NAD+ <=> 4-Methyl-2-oxopentanoate + Ammonia + NADH + H+ (R01088, EC 1.4.1.9). Catalysed by leucine dehydrogenase: EOJ32_08465.
- L-Leucine <=> 4-Methyl-2-oxopentanoate. L-Leucine + 2-Oxoglutarate <=> 4-Methyl-2-oxopentanoate + L-Glutamate (R01090, EC 2.6.1.42). Catalysed by branched-chain amino acid aminotransferase: EOJ32_00560.

Other genes on the map:
- EOJ32_18370: pyridoxal-phosphate dependent enzyme [K28180; EC 4.2.1.184]

This pathway is Valine, leucine and isoleucine biosynthesis - Paracoccus sp. Arc7-R13.
KEGG pathway parr00290
Class: Metabolism > Amino acid metabolism

Modules complete in this genome:
- Valine/isoleucine biosynthesis, pyruvate => valine / 2-oxobutanoate => isoleucine (M00019)
- Isoleucine biosynthesis, threonine => 2-oxobutanoate => isoleucine (M00570)
- Leucine biosynthesis, 2-oxoisovalerate => 2-oxoisocaproate (M00432)
